Roseitalea-porphyridii (paromita98/RECONSTRUCTION-OF-GENOME-SCALE-METABOLIC-MODEL): L-threonine degradation V
Organism: Roseitalea porphyridii
5 reactions and 4 genes.

reaction | equation | compartment | EC | gene rule | PMID
L-serine ammonia-lyase | L-Serine → Pyruvate + NH3 | cytosol | 4.3.1.17, 4.2.1.13 | - | -
L-threonine ammonia-lyase (2-oxobutanoate-forming) | L-Threonine → NH3 + 2-Oxobutyrate | cytosol | 4.3.1.19, 4.2.1.16 | NZ_CP036532_1_1615009_1616193 | -
3-methyl-2-oxobutanoate:NAD+ oxidoreductase (CoA-mehtylpropanoylating) | NAD + CoA + 3-Methyl-2-oxobutanoate → CO2 + NADH + Isobutyryl-CoA | cytosol | 1.2.1.25 | NZ_CP036532_1_1809184_1810134 or NZ_CP036532_1_3352475_3351552 or NZ_CP036532_1_907990_908997 | -
4-methyl-2-oxopentanoate:NAD+ oxidoreductase (CoA-mehtylpropanoylating) | NAD + CoA + 4MOP → CO2 + NADH + Isovaleryl-CoA | cytosol | 1.2.1.25 | NZ_CP036532_1_1809184_1810134 or NZ_CP036532_1_3352475_3351552 or NZ_CP036532_1_907990_908997 | -
(S)-3-methyl-2-oxopentanoate:NAD+ 2-oxidoreductase (CoA-methylbutanoylating) | NAD + CoA + 3MOP → CO2 + NADH + 2-Methylbutyryl-CoA | cytosol | 1.2.1.25 | NZ_CP036532_1_1809184_1810134 or NZ_CP036532_1_3352475_3351552 or NZ_CP036532_1_907990_908997 | -